Organism: Halanaerobium kushneri. Proteins placed by automatic annotation (unreviewed entries).

Sub-pathway: phenylpyruvate from prephenate
Step 1 of 1: prephenate dehydratase (EC 4.2.1.51). Genes: pheA (SAMN05421834_104135, A0A1N6STF5)
  prephenate + H(+) = 3-phenylpyruvate + CO2 + H2O [RHEA:21648]

Pathway: L-phenylalanine biosynthesis (amino-acid biosynthesis) in Halanaerobium kushneri.
